Molybdopterin biosynthesis in Luteimonas granuli

Class: Cofactor biosynthesis. Proteins placed by automatic annotation (unreviewed entries).

Member: molybdopterin synthase (EC 2.8.1.12). Genes: FPZ22_02850 (A0A518N207)
  2 [molybdopterin-synthase sulfur-carrier protein]-C-terminal-Gly-aminoethanethioate + cyclic pyranopterin phosphate + H2O = molybdopterin + 2 [molybdopterin-synthase sulfur-carrier protein]-C-terminal Gly-Gly + 2 H(+) [RHEA:26333]
Member: molybdopterin molybdotransferase (EC 2.10.1.1). Genes: FPZ22_02860 (A0A518N214)
  adenylyl-molybdopterin + molybdate = Mo-molybdopterin + AMP + H(+) [RHEA:35047]
Member: GTP 3',8-cyclase (EC 4.1.99.22). Genes: moaA (FPZ22_02870, A0A518N229)
  GTP + AH2 + S-adenosyl-L-methionine = (8S)-3',8-cyclo-7,8-dihydroguanosine 5'-triphosphate + 5'-deoxyadenosine + L-methionine + A + H(+) [RHEA:49576]
